Molybdopterin biosynthesis in Sinocyclocheilus rhinocerous

Class: Cofactor biosynthesis. Proteins placed by automatic annotation (unreviewed entries).

Member: molybdopterin synthase (EC 2.8.1.12). Genes: LOC107744090 (A0A673NAM0), MOCS2 (A0A673NBE1)
  2 [molybdopterin-synthase sulfur-carrier protein]-C-terminal-Gly-aminoethanethioate + cyclic pyranopterin phosphate + H2O = molybdopterin + 2 [molybdopterin-synthase sulfur-carrier protein]-C-terminal Gly-Gly + 2 H(+) [RHEA:26333]
Member: molybdopterin molybdotransferase (EC 2.10.1.1); molybdopterin adenylyltransferase (EC 2.7.7.75). Genes: LOC107726697 (A0A673H044), LOC107730782 (A0A673IKP1), LOC107733155 (A0A673IRT2), gphna (A0A673LTM2)
  adenylyl-molybdopterin + molybdate = Mo-molybdopterin + AMP + H(+) [RHEA:35047]
  molybdopterin + ATP + H(+) = adenylyl-molybdopterin + diphosphate [RHEA:31331]
Member: molybdopterin-synthase adenylyltransferase (EC 2.7.7.80); molybdopterin synthase sulfurtransferase (EC 2.8.1.11). Genes: mocs3 (A0A673FYB9)
  [molybdopterin-synthase sulfur-carrier protein]-C-terminal Gly-Gly + ATP + H(+) = [molybdopterin-synthase sulfur-carrier protein]-C-terminal Gly-Gly-AMP + diphosphate [RHEA:43616]
  [molybdopterin-synthase sulfur-carrier protein]-C-terminal Gly-Gly-AMP + S-sulfanyl-L-cysteinyl-[cysteine desulfurase] + AH2 = [molybdopterin-synthase sulfur-carrier protein]-C-terminal-Gly-aminoethanethioate + L-cysteinyl-[cysteine desulfurase] + A + AMP + 2 H(+) [RHEA:48612]
Member: cyclic pyranopterin monophosphate synthase (EC 4.6.1.17). Genes: ENSSRHG00000003525.1 (A0A673G0N7)
  (8S)-3',8-cyclo-7,8-dihydroguanosine 5'-triphosphate = cyclic pyranopterin phosphate + diphosphate [RHEA:49580]
Member: cyclic pyranopterin monophosphate synthase (EC 4.6.1.17); GTP 3',8-cyclase (EC 4.1.99.22). Genes: LOC107726081 (A0A673FZL2), mocs1 (A0A673HXW5)
  (8S)-3',8-cyclo-7,8-dihydroguanosine 5'-triphosphate = cyclic pyranopterin phosphate + diphosphate [RHEA:49580]
  GTP + AH2 + S-adenosyl-L-methionine = (8S)-3',8-cyclo-7,8-dihydroguanosine 5'-triphosphate + 5'-deoxyadenosine + L-methionine + A + H(+) [RHEA:49576]
Other members. Genes: LOC107730782 (A0A673IS41), LOC107733155 (A0A673IWJ9), LOC107713337 (A0A673MYN0), LOC107744090 (A0A673NFM4)
